Folate transport and metabolism - Staphylococcus piscifermentans
KEGG pathway spic04981
Organism: Staphylococcus piscifermentans (Prokaryotes > Bacteria > Bacilli > Staphylococcus)
Derived from the reference map by orthology, which does not show that the pathway is active here.
Only part of this genome's gene assignments is listed here.
Class: Organismal Systems > Digestive system

## Genes
- dfrA (SAMEA4384060_1503): dihydrofolate reductase [K00287; EC 1.5.1.3]
- thyA (SAMEA4384060_1502): thymidylate synthase [K00560; EC 2.1.1.45]
- glyA (SAMEA4384060_0922): glycine hydroxymethyltransferase [K00600; EC 2.1.2.1]
- yqgN (SAMEA4384060_1397): 5-formyltetrahydrofolate cyclo-ligase [K01934; EC 6.3.3.2]
